Organism: Spirodela polyrhiza
Source: MapMan bin assignment (MapMan store resource 545)

Genes assigned to this bin (1):
- spipo4g0034400

MapMan bin: Vesicle trafficking > multi-pathway trafficking regulation > target membrane fusion > regulation > tethering factor (TNO1)
Identifier: 22.5.3.2.2
Parent bin: Vesicle trafficking > multi-pathway trafficking regulation > target membrane fusion > regulation
